A KEGG organism pathway
Organism: Bradyrhizobium zaerense LLZ17
The steps and any description are KEGG's general ones. This genome's genes are matched to them by orthology.
Only part of this genome's gene assignments is listed here.

## Reactions
* (R)-Pantoate + beta-Alanine => Pantothenate. ATP + (R)-Pantoate + beta-Alanine <=> AMP + Diphosphate + Pantothenate (R02473, EC 6.3.2.1). Catalysed by pantoate--beta-alanine ligase: panC (AB8Z38_03890).
* Pantothenate => D-4'-Phosphopantothenate. ATP + Pantothenate <=> ADP + D-4'-Phosphopantothenate (R03018, EC 2.7.1.33). Catalysed by type I pantothenate kinase: coaA (AB8Z38_23465).
* Pantetheine 4'-phosphate <=> Dephospho-CoA. Dephospho-CoA + H2O <=> Pantetheine 4'-phosphate + AMP (R03036, EC 3.6.1.9). Catalysed by nucleoside triphosphate diphosphatase: mazG (AB8Z38_06125).
* Pyruvate => (S)-2-Acetolactate. (S)-2-Acetolactate + CO2 <=> 2 Pyruvate (R00226, EC 2.2.1.6). Catalysed by acetolactate synthase I/III small subunit: ilvN (AB8Z38_33335).
* Pantetheine => Pantetheine 4'-phosphate. ATP + Pantetheine <=> ADP + Pantetheine 4'-phosphate (R02971, EC 2.7.1.33). Catalysed by type I pantothenate kinase: coaA.
* N-((R)-Pantothenoyl)-L-cysteine => (R)-4'-Phosphopantothenoyl-L-cysteine. ATP + N-((R)-Pantothenoyl)-L-cysteine <=> ADP + (R)-4'-Phosphopantothenoyl-L-cysteine (R04391, EC 2.7.1.33). Catalysed by type I pantothenate kinase: coaA.

This pathway is Pantothenate and CoA biosynthesis - Bradyrhizobium zaerense LLZ17.
KEGG pathway bral00770
Class: Metabolism > Metabolism of cofactors and vitamins
